L-threonine biosynthesis in Pseudonocardia endophytica

Class: Amino-acid biosynthesis. Proteins placed by automatic annotation (unreviewed entries).

Sub-pathway: L-threonine from L-aspartate
Step 1 of 5: aspartate kinase (EC 2.7.2.4). Genes: EV378_3016 (A0A4R1HWP4)
  L-aspartate + ATP = 4-phospho-L-aspartate + ADP [RHEA:23776]
Step 2 of 5: aspartate-semialdehyde dehydrogenase (EC 1.2.1.11). Genes: asd (EV378_3015, A0A4V2PJ49)
  L-aspartate 4-semialdehyde + phosphate + NADP(+) = 4-phospho-L-aspartate + NADPH + H(+) [RHEA:24284]
Step 3 of 5: homoserine dehydrogenase (EC 1.1.1.3). Genes: EV378_4670 (A0A4R1HF02)
  L-homoserine + NAD(+) = L-aspartate 4-semialdehyde + NADH + H(+) [RHEA:15757]
  L-homoserine + NADP(+) = L-aspartate 4-semialdehyde + NADPH + H(+) [RHEA:15761]
Step 4 of 5: homoserine kinase (EC 2.7.1.39). Genes: thrB (EV378_4672, A0A4R1HM35)
  L-homoserine + ATP = O-phospho-L-homoserine + ADP + H(+) [RHEA:13985]
Step 5 of 5: threonine synthase (EC 4.2.3.1). Genes: EV378_4671 (A0A4R1HG86)
  O-phospho-L-homoserine + H2O = L-threonine + phosphate [RHEA:10840]
